MapMan bin: Protein biosynthesis > ribosome biogenesis > small ribosomal subunit (SSU) > SSU processome > pre-40S ribosomal subunit nuclear assembly > assembly factor (UTP14)
Species: Trifolium pratense
Database: MapMan bin assignment (PLAZA 5.0)
Identifier: 17.1.3.2.1.11
Parent bin: Protein biosynthesis > ribosome biogenesis > small ribosomal subunit (SSU) > SSU processome > pre-40S ribosomal subunit nuclear assembly

Genes assigned to this bin (1):
- TPR.G9606
